Organism: Brassica rapa
Source: PlantRegMap
Method: promoter motif matches that lie in conserved elements or pass the FunTFBS conservation filter

Targets with a functional binding site (FunTFBS) (355):
LOC103827518, LOC103827541, LOC103827753, LOC103827806, LOC103827928, LOC103827937, LOC103828188, LOC103828493, LOC103828580, LOC103828653, LOC103829151, LOC103829229, LOC103829405, LOC103829540, LOC103829602, LOC103829785, LOC103829821, LOC103829958, LOC103830010, LOC103830019, LOC103830056, LOC103830163, LOC103830168, LOC103830227, LOC103830228,
LOC103830292, LOC103830578, LOC103830858, LOC103830879, LOC103830880, LOC103830965, LOC103831158, LOC103831166, LOC103831226, LOC103831264, LOC103831269, LOC103831513, LOC103831556, LOC103831706, LOC103831829, LOC103831910, LOC103831919, LOC103832063, LOC103832084, LOC103832156, LOC103832195, LOC103832228, LOC103832270, LOC103832591, LOC103832833,
LOC103833019, LOC103833085, LOC103833360, LOC103833586, LOC103833595, LOC103833610, LOC103834021, LOC103834191, LOC103834192, LOC103834220, LOC103834426, LOC103834517, LOC103834555, LOC103834642, LOC103834656, LOC103834747, LOC103835022, LOC103835335, LOC103835443, LOC103835646, LOC103835760, LOC103835859, LOC103835940, LOC103836019, LOC103836107,
LOC103836303, LOC103836315, LOC103836316, LOC103836414, LOC103836470, LOC103836471, LOC103836543, LOC103836837, LOC103836838, LOC103836889, LOC103836987, LOC103836989, LOC103837145, LOC103837253, LOC103837348, LOC103837349, LOC103837466, LOC103837525, LOC103837581, LOC103837689, LOC103838005, LOC103838138, LOC103838277, LOC103838360, LOC103838631,
LOC103838992, LOC103839264, LOC103839265, LOC103839376, LOC103839558, LOC103840004, LOC103840036, LOC103840600, LOC103840680, LOC103840702, LOC103840710, LOC103840754, LOC103841132, LOC103841286, LOC103841319, LOC103841428, LOC103841497, LOC103841544, LOC103841691, LOC103841728, LOC103841729, LOC103841956, LOC103841982, LOC103842093, LOC103842095,
LOC103842588, LOC103842620, LOC103842631, LOC103842657, LOC103842720, LOC103842960, LOC103842962, LOC103843061, LOC103843126, LOC103843350, LOC103843643, LOC103843803, LOC103843904, LOC103844070, LOC103844079, LOC103844183, LOC103844239, LOC103844667, LOC103844807, LOC103844925, LOC103845345, LOC103845748, LOC103845776, LOC103845946, LOC103846076,
LOC103846385, LOC103846404, LOC103846583, LOC103846614, LOC103846630, LOC103846670, LOC103846867, LOC103846891, LOC103847165, LOC103847194, LOC103847195, LOC103847236, LOC103847275, LOC103847329, LOC103847837, LOC103847933, LOC103848042, LOC103849227, LOC103849537, LOC103849737, LOC103850105, LOC103850122, LOC103850178, LOC103850694, LOC103850717,
LOC103850719, LOC103850744, LOC103850756, LOC103850787, LOC103850792, LOC103850812, LOC103850841, LOC103850851, LOC103850924, LOC103851057, LOC103851412, LOC103851544, LOC103851626, LOC103852342, LOC103852343, LOC103852347, LOC103852348, LOC103852376, LOC103852410, LOC103852415, LOC103852738, LOC103852827, LOC103853688, LOC103853690, LOC103853792,
LOC103853830, LOC103854239, LOC103854392, LOC103854528, LOC103854976, LOC103855134, LOC103855136, LOC103855228, LOC103855498, LOC103855543, LOC103855607, LOC103855765, LOC103856046, LOC103856184, LOC103856215, LOC103856361, LOC103856362, LOC103856461, LOC103856534, LOC103856649, LOC103856914, LOC103857088, LOC103857367, LOC103857572, LOC103857884,
LOC103857968, LOC103858019, LOC103858648, LOC103858844, LOC103858888, LOC103858926, LOC103858996, LOC103859175, LOC103859195, LOC103859197, LOC103859248, LOC103859254, LOC103859256, LOC103859319, LOC103859440, LOC103859441, LOC103859481, LOC103859861, LOC103859985, LOC103860407, LOC103860743, LOC103860897, LOC103860921, LOC103860923, LOC103861019,
LOC103861039, LOC103861041, LOC103861234, LOC103861521, LOC103861522, LOC103861631, LOC103862034, LOC103862099, LOC103862121, LOC103862212, LOC103862298, LOC103862767, LOC103862826, LOC103862832, LOC103862896, LOC103862981, LOC103863270, LOC103863287, LOC103863361, LOC103863391, LOC103863500, LOC103863750, LOC103864013, LOC103864279, LOC103864334,
LOC103864540, LOC103865153, LOC103865159, LOC103865160, LOC103865236, LOC103865276, LOC103865853, LOC103865857, LOC103865953, LOC103866154, LOC103866189, LOC103866263, LOC103866537, LOC103866575, LOC103866614, LOC103866645, LOC103866646, LOC103866916, LOC103866985, LOC103867171, LOC103867339, LOC103867467, LOC103867586, LOC103867588, LOC103868098,
LOC103868317, LOC103868519, LOC103868521, LOC103868729, LOC103868918, LOC103869314, LOC103869445, LOC103869696, LOC103869782, LOC103869909, LOC103870162, LOC103870409, LOC103870433, LOC103870437, LOC103870573, LOC103870574, LOC103870628, LOC103870638, LOC103870919, LOC103871694, LOC103871747, LOC103871748, LOC103871915, LOC103871935, LOC103871940,
LOC103872357, LOC103872559, LOC103872594, LOC103872718, LOC103872750, LOC103872828, LOC103873004, LOC103873053, LOC103873153, LOC103873230, LOC103873485, LOC103873563, LOC103873564, LOC103873572, LOC103873589, LOC103873771, LOC103874049, LOC103874324, LOC103874387, LOC103874644, LOC103874651, LOC103874679, LOC103874939, LOC103875224, LOC103875375,
LOC103875442, TRNAL-UAA, TRNAM-CAU, TRNAR-ACG, TRNAW-CCA

Targets with a motif in a conserved element (476):
LOC103249160, LOC103827675, LOC103827676, LOC103827826, LOC103828072, LOC103828178, LOC103828185, LOC103828321, LOC103828433, LOC103828745, LOC103828901, LOC103829077, LOC103829200, LOC103829201, LOC103829787, LOC103829941, LOC103829942, LOC103830031, LOC103830127, LOC103830191, LOC103830233, LOC103830490, LOC103830547, LOC103830590, LOC103830661,
LOC103830755, LOC103830759, LOC103830785, LOC103830825, LOC103830904, LOC103830962, LOC103830980, LOC103830987, LOC103830989, LOC103831033, LOC103831110, LOC103831112, LOC103831173, LOC103831544, LOC103831560, LOC103831638, LOC103831679, LOC103831695, LOC103831720, LOC103831796, LOC103831868, LOC103831872, LOC103831978, LOC103831979, LOC103831988,
LOC103832046, LOC103832210, LOC103832213, LOC103832311, LOC103832386, LOC103832403, LOC103832422, LOC103832477, LOC103832727, LOC103833240, LOC103833655, LOC103834115, LOC103834171, LOC103834253, LOC103834559, LOC103834624, LOC103834709, LOC103834711, LOC103834884, LOC103835110, LOC103835153, LOC103835253, LOC103835365, LOC103835724, LOC103835816,
LOC103836006, LOC103836025, LOC103836038, LOC103836166, LOC103836257, LOC103836259, LOC103836309, LOC103836536, LOC103836592, LOC103836697, LOC103836768, LOC103836871, LOC103836873, LOC103836942, LOC103836993, LOC103837091, LOC103837255, LOC103837264, LOC103837381, LOC103837523, LOC103837526, LOC103837791, LOC103837808, LOC103837906, LOC103837918,
LOC103838121, LOC103838232, LOC103838577, LOC103838677, LOC103839071, LOC103839096, LOC103839111, LOC103839289, LOC103839362, LOC103839436, LOC103839512, LOC103839788, LOC103839915, LOC103839980, LOC103840035, LOC103840066, LOC103840067, LOC103840379, LOC103840391, LOC103840404, LOC103840509, LOC103840837, LOC103840846, LOC103841300, LOC103841409,
LOC103841431, LOC103841507, LOC103841513, LOC103841515, LOC103841588, LOC103841732, LOC103841907, LOC103841951, LOC103841976, LOC103841977, LOC103842048, LOC103842082, LOC103842096, LOC103842098, LOC103842115, LOC103842138, LOC103842265, LOC103842343, LOC103842448, LOC103842535, LOC103842721, LOC103842858, LOC103842898, LOC103842899, LOC103843015,
LOC103843133, LOC103843233, LOC103843264, LOC103843669, LOC103843791, LOC103843838, LOC103843899, LOC103844015, LOC103844033, LOC103844196, LOC103844258, LOC103844362, LOC103844388, LOC103844498, LOC103844525, LOC103844541, LOC103844773, LOC103844774, LOC103844832, LOC103844865, LOC103844936, LOC103844969, LOC103845364, LOC103845701, LOC103845998,
LOC103846248, LOC103846260, LOC103846265, LOC103846309, LOC103846318, LOC103846345, LOC103846452, LOC103846534, LOC103846626, LOC103846638, LOC103846647, LOC103846694, LOC103846695, LOC103846718, LOC103846771, LOC103846772, LOC103846999, LOC103847008, LOC103847147, LOC103847163, LOC103847432, LOC103847470, LOC103847505, LOC103847506, LOC103847539,
LOC103847985, LOC103848273, LOC103848511, LOC103848850, LOC103849101, LOC103849388, LOC103849463, LOC103849860, LOC103850090, LOC103850132, LOC103850213, LOC103850678, LOC103850793, LOC103850829, LOC103850893, LOC103850985, LOC103850994, LOC103851059, LOC103851300, LOC103851333, LOC103851335, LOC103851385, LOC103851436, LOC103851524, LOC103851659,
LOC103851742, LOC103851768, LOC103851843, LOC103851945, LOC103851947, LOC103852024, LOC103852041, LOC103852042, LOC103852053, LOC103852075, LOC103852085, LOC103852484, LOC103852523, LOC103852669, LOC103852670, LOC103852743, LOC103852850, LOC103852866, LOC103853113, LOC103853164, LOC103853273, LOC103853317, LOC103853341, LOC103853351, LOC103853422,
LOC103853473, LOC103853766, LOC103853991, LOC103853997, LOC103854043, LOC103854184, LOC103854267, LOC103854489, LOC103854557, LOC103854560, LOC103854590, LOC103854616, LOC103854703, LOC103855135, LOC103855297, LOC103855302, LOC103855477, LOC103855561, LOC103855641, LOC103855682, LOC103855717, LOC103855775, LOC103855847, LOC103855859, LOC103855929,
LOC103855988, LOC103856025, LOC103856035, LOC103856162, LOC103856201, LOC103856300, LOC103856303, LOC103856455, LOC103856487, LOC103856528, LOC103856603, LOC103856779, LOC103856835, LOC103856956, LOC103857309, LOC103857339, LOC103857373, LOC103857506, LOC103857603, LOC103857666, LOC103857670, LOC103857725, LOC103857756, LOC103857757, LOC103858055,
LOC103858159, LOC103858189, LOC103858192, LOC103858409, LOC103858631, LOC103858706, LOC103858708, LOC103858746, LOC103858773, LOC103858938, LOC103858968, LOC103859017, LOC103859073, LOC103859239, LOC103859609, LOC103859610, LOC103859741, LOC103859754, LOC103859868, LOC103859904, LOC103859941, LOC103860098, LOC103860214, LOC103860505, LOC103860816,
LOC103860940, LOC103860948, LOC103861486, LOC103861578, LOC103861748, LOC103861909, LOC103862112, LOC103862141, LOC103862224, LOC103862272, LOC103862328, LOC103862429, LOC103862458, LOC103862716, LOC103862870, LOC103862890, LOC103862955, LOC103862979, LOC103863094, LOC103863165, LOC103863208, LOC103863920, LOC103864098, LOC103864108, LOC103864132,
LOC103864311, LOC103864343, LOC103864426, LOC103864470, LOC103864490, LOC103864608, LOC103864698, LOC103865249, LOC103865269, LOC103865302, LOC103865588, LOC103865589, LOC103865652, LOC103865845, LOC103865846, LOC103865891, LOC103866145, LOC103866222, LOC103866369, LOC103866482, LOC103866527, LOC103866653, LOC103866854, LOC103866939, LOC103867108,
LOC103867133, LOC103867135, LOC103867176, LOC103867217, LOC103867275, LOC103867378, LOC103867432, LOC103867450, LOC103867508, LOC103867527, LOC103867534, LOC103867881, LOC103868064, LOC103868078, LOC103868094, LOC103868192, LOC103868194, LOC103868344, LOC103868345, LOC103868665, LOC103868741, LOC103868856, LOC103868936, LOC103868940, LOC103869094,
LOC103869137, LOC103869504, LOC103869796, LOC103869871, LOC103869935, LOC103870038, LOC103870065, LOC103870139, LOC103870257, LOC103870281, LOC103870651, LOC103870653, LOC103870675, LOC103870695, LOC103870706, LOC103870724, LOC103870940, LOC103870976, LOC103871041, LOC103871051, LOC103871090, LOC103871111, LOC103871319, LOC103871343, LOC103871659,
LOC103871660, LOC103871745, LOC103871752, LOC103871797, LOC103871852, LOC103872010, LOC103872090, LOC103872202, LOC103872338, LOC103872422, LOC103872500, LOC103872509, LOC103872538, LOC103872539, LOC103872568, LOC103872740, LOC103872802, LOC103872870, LOC103873032, LOC103873105, LOC103873162, LOC103873442, LOC103873576, LOC103873774, LOC103873799,
LOC103873831, LOC103873945, LOC103873976, LOC103873980, LOC103874275, LOC103874287, LOC103874418, LOC103874427, LOC103874481, LOC103874487, LOC103874562, LOC103874756, LOC103874757, LOC103874959, LOC103874986, LOC103874992, LOC103875226, LOC103875233, LOC103875277, LOC103875352, TRNAA-AGC, TRNAD-GUC, TRNAK-UUU, TRNAL-AAG, TRNAN-GUU,
TRNAV-AAC

Regulon: LOC103871343 targets
Product: protein FAR-RED IMPAIRED RESPONSE 1
